L-glutamate degradation I

Organism: Medicago truncatula
Source: MtruncatulaCyc table of 20230103 (computationally predicted pathway/genome database)

Identifier: GLUTAMATE-DEG1-PWY
Synonyms: GDH shunt
Pathway class: L-glutamate Degradation
Evidence in the reference record: computational

Summary (from the reference record of this pathway):
Plants have evolved to capture available carbon and nitrogen and to maintain the balance of the two to meet different needs of cells for carbon and nitrogen compounds. The ammonia assimilation cycle, involving glutamine synthetase and glutamate synthase, and the glutamate dehydrogenase shunt (GDH shunt) play important roles in the maintenance of carbon and nitrogen balance. The former stores extra nitrogen in the form of glutamate, the latter returns carbons in the amino acid back to carbon metabolism. Under severe carbon shortage conditions, glutamate is converted to 2-oxoglutarate via the GDH shunt. 2-oxoglutarate then enters the TCA cycle and carbon metabolism. Plants lacking the capability of operating the GDH shunt, such as the glutamate dehydrogenase null mutants, have inhibited growth, especially under stress when carbon metabolism is in intense demand[PMID 8643469]. The GDH shunt is also thought to provide a means in maintaining the internal glutamate concentration which was shown remarkably constant in Arabidopsis leaves. The only enzyme involved in the GDH shunt, glutamate dehydrogenase, is NADH-dependent and is located in the mitochondria.

Reaction steps:
1. L-glutamate + H2O + NAD+ => 2-oxoglutarate + ammonium + NADH + H+ (EC 1.4.1.2; GLUTAMATE-DEHYDROGENASE-RXN)
   enzyme: NAD-dependent glutamate dehydrogenase, encoded by MtrunA17_Chr6g0461461, MtrunA17_Chr7g0253311, MtrunA17_Chr5g0399821, MtrunA17_Chr4g0055521
   enzyme: glutamate dehydrogenase, encoded by MtrunA17_Chr8g0365841

Genes (5): MtrunA17_Chr6g0461461, MtrunA17_Chr8g0365841, MtrunA17_Chr7g0253311, MtrunA17_Chr5g0399821, MtrunA17_Chr4g0055521
